A KEGG organism pathway
Organism: Pseudomonas sessilinigenes (Prokaryotes > Bacteria > other Gammaproteobacteria > Pseudomonas)
Projected from a reference pathway through KEGG orthologs, so not all of it need apply to this organism.

## Reaction sequence 1
1) Catechol => cis,cis-Muconate. Catechol + Oxygen <=> cis,cis-Muconate (R00817, EC 1.13.11.1). Catalysed by catechol 1,2-dioxygenase: C4K39_5814.
2) cis,cis-Muconate <=> (S)-5-Oxo-2,5-dihydrofuran-2-acetate (R06989, EC 5.5.1.1). Catalysed by muconate cycloisomerase: C4K39_5816.
3) (S)-5-Oxo-2,5-dihydrofuran-2-acetate <=> 2-Oxo-2,3-dihydrofuran-5-acetate (R06990, EC 5.3.3.4). Catalysed by muconolactone D-isomerase: C4K39_5815.
4) 2-Oxo-2,3-dihydrofuran-5-acetate => 3-Oxoadipate. 2-Oxo-2,3-dihydrofuran-5-acetate + H2O <=> 3-Oxoadipate (R02991, EC 3.1.1.24). Catalysed by 3-oxoadipate enol-lactonase: C4K39_1382, C4K39_1614.

## Further reactions
- Cyclohexane-1-carboxylate => trans-4-Hydroxycyclohexanecarboxylate. Cyclohexane-1-carboxylate + 2 Reduced ferredoxin + Oxygen + 2 H+ <=> trans-4-Hydroxycyclohexanecarboxylate + 2 Oxidized ferredoxin + H2O (R13327, EC 1.14.15.40). Catalysed by 3-phenylpropionate/trans-cinnamate dioxygenase ferredoxin reductase component: C4K39_4999; ferredoxin, 2Fe-2S: C4K39_4667.
- 2-Hydroxy-2,4-pentadienoate => 4-Hydroxy-2-oxopentanoate. 2-Hydroxy-2,4-pentadienoate + H2O <=> 4-Hydroxy-2-oxopentanoate (R02601, EC 4.2.1.80). Catalysed by 2-keto-4-pentenoate hydratase: C4K39_5451, C4K39_5741.
- 4-Hydroxy-2-oxopentanoate => Acetaldehyde + Pyruvate. Acetaldehyde + Pyruvate <=> 4-Hydroxy-2-oxopentanoate (R00750, EC 4.1.3.39). Catalysed by 4-hydroxy 2-oxovalerate aldolase: C4K39_5453, C4K39_5743.
- Acetaldehyde <=> Acetyl-CoA. Acetaldehyde + CoA + NAD+ <=> Acetyl-CoA + NADH + H+ (R00228, EC 1.2.1.10). Catalysed by acetaldehyde dehydrogenase: C4K39_5452, C4K39_5742.
- 2-Hydroxymuconate semialdehyde => 2-Hydroxymuconate. 2-Hydroxymuconate semialdehyde + NAD+ + H2O <=> 2-Hydroxymuconate + NADH + H+ (R02762, EC 1.2.1.85). Catalysed by aminomuconate-semialdehyde/2-hydroxymuconate-6-semialdehyde dehydrogenase: C4K39_5740.
- gamma-Oxalocrotonate => 2-Hydroxy-2,4-pentadienoate. gamma-Oxalocrotonate <=> 2-Hydroxy-2,4-pentadienoate + CO2 (R02602, EC 4.1.1.77). Catalysed by 2-oxo-3-hexenedioate decarboxylase: C4K39_5744.
- Benzene-1,2,4-triol => 3-Hydroxy-cis,cis-muconate. Benzene-1,2,4-triol + Oxygen <=> 3-Hydroxy-cis,cis-muconate (R04061, EC 1.13.11.37). Catalysed by hydroxyquinol 1,2-dioxygenase: C4K39_2722.
- 2-Maleylacetate => 3-Oxoadipate. 3-Oxoadipate + NAD+ <=> 2-Maleylacetate + NADH + H+ (R02988, EC 1.3.1.32). Catalysed by maleylacetate reductase: C4K39_2724.
- 3-Oxoadipyl-CoA => Succinyl-CoA + Acetyl-CoA. Succinyl-CoA + Acetyl-CoA <=> CoA + 3-Oxoadipyl-CoA (R00829, EC 2.3.1.16, 2.3.1.174). Catalysed by acetyl-CoA acyltransferase: C4K39_2043, C4K39_2914, C4K39_4991, C4K39_6264; 3-oxoadipyl-CoA thiolase: C4K39_1379.
- 2-Maleylacetate => 3-Oxoadipate. 3-Oxoadipate + NADP+ <=> 2-Maleylacetate + NADPH + H+ (R02989, EC 1.3.1.32). Catalysed by maleylacetate reductase: C4K39_2724.
- 3,4-Dihydroxybenzoate => 3-Carboxy-cis,cis-muconate. 3,4-Dihydroxybenzoate + Oxygen <=> 3-Carboxy-cis,cis-muconate (R01631, EC 1.13.11.3). Catalysed by protocatechuate 3,4-dioxygenase, alpha subunit: C4K39_4267; protocatechuate 3,4-dioxygenase, beta subunit: C4K39_4266.
- 3-Carboxy-cis,cis-muconate => 2-Carboxy-2,5-dihydro-5-oxofuran-2-acetate. 2-Carboxy-2,5-dihydro-5-oxofuran-2-acetate <=> 3-Carboxy-cis,cis-muconate (R03307, EC 5.5.1.2). Catalysed by 3-carboxy-cis,cis-muconate cycloisomerase: C4K39_1381.
- 2-Carboxy-2,5-dihydro-5-oxofuran-2-acetate <=> 2-Oxo-2,3-dihydrofuran-5-acetate. 2-Carboxy-2,5-dihydro-5-oxofuran-2-acetate <=> 2-Oxo-2,3-dihydrofuran-5-acetate + CO2 (R03470, EC 4.1.1.44). Catalysed by 4-carboxymuconolactone decarboxylase: C4K39_0902, C4K39_1383.
- 4-Hydroxybenzoate <=> 3,4-Dihydroxybenzoate. 4-Hydroxybenzoate + Oxygen + NADPH + H+ <=> 3,4-Dihydroxybenzoate + NADP+ + H2O (R01298, EC 1.14.13.2). Catalysed by p-hydroxybenzoate 3-monooxygenase: C4K39_4471.
- 4-Hydroxybenzoyl-CoA => 4-Hydroxybenzoate. 4-Hydroxybenzoyl-CoA + H2O <=> 4-Hydroxybenzoate + CoA (R01301, EC 3.1.2.23). Catalysed by 4-hydroxybenzoyl-CoA thioesterase: C4K39_4865.
- 3-Hydroxypimeloyl-CoA => 3-Oxopimeloyl-CoA. 3-Hydroxypimeloyl-CoA + NAD+ <=> 3-Oxopimeloyl-CoA + NADH + H+ (R05305, EC 1.1.1.35). Catalysed by 3-hydroxyacyl-CoA dehydrogenase / enoyl-CoA hydratase / 3-hydroxybutyryl-CoA epimerase: C4K39_1911; 3-hydroxyacyl-CoA dehydrogenase / enoyl-CoA hydratase / 3-hydroxybutyryl-CoA epimerase / enoyl-CoA isomerase: C4K39_2042, C4K39_4993.
- 3-Oxopimeloyl-CoA => Glutaryl-CoA. 3-Oxopimeloyl-CoA + CoA <=> Glutaryl-CoA + Acetyl-CoA (R05586, EC 2.3.1.16). Catalysed by acetyl-CoA acyltransferase: C4K39_2043, C4K39_2914, C4K39_4991, C4K39_6264.
- Glutaryl-CoA => Crotonoyl-CoA. Glutaryl-CoA + Electron-transferring flavoprotein <=> Crotonoyl-CoA + Reduced electron-transferring flavoprotein + CO2 (R02488, EC 1.3.8.6). Catalysed by glutaryl-CoA dehydrogenase: C4K39_0125.
- Crotonoyl-CoA => (S)-3-Hydroxybutanoyl-CoA. (S)-3-Hydroxybutanoyl-CoA <=> Crotonoyl-CoA + H2O (R03026, EC 4.2.1.17). Catalysed by enoyl-CoA hydratase: C4K39_5074; 3-hydroxyacyl-CoA dehydrogenase / enoyl-CoA hydratase / 3-hydroxybutyryl-CoA epimerase: C4K39_1911; 3-hydroxyacyl-CoA dehydrogenase / enoyl-CoA hydratase / 3-hydroxybutyryl-CoA epimerase / enoyl-CoA isomerase: C4K39_2042, C4K39_4993.
- (S)-3-Hydroxybutanoyl-CoA => Acetoacetyl-CoA. (S)-3-Hydroxybutanoyl-CoA + NADP+ <=> Acetoacetyl-CoA + NADPH + H+ (R01976, EC 1.1.1.157). Catalysed by 3-hydroxybutyryl-CoA dehydrogenase: C4K39_2491.
- Acetoacetyl-CoA => Acetyl-CoA. 2 Acetyl-CoA <=> CoA + Acetoacetyl-CoA (R00238, EC 2.3.1.16, 2.3.1.9). Catalysed by acetyl-CoA C-acetyltransferase: C4K39_2914, C4K39_4991, C4K39_1910, C4K39_2225, C4K39_3006, C4K39_3070, C4K39_5076, C4K39_5605; acetyl-CoA acyltransferase: C4K39_2043, C4K39_2914, C4K39_4991, C4K39_6264.
- Benzoate => (1R,6S)-1,6-Dihydroxycyclohexa-2,4-diene-1-carboxylate. Benzoate + NADH + H+ + Oxygen <=> (1R,6S)-1,6-Dihydroxycyclohexa-2,4-diene-1-carboxylate + NAD+ (R05621, EC 1.14.12.10). Catalysed by benzoate/toluate 1,2-dioxygenase subunit alpha: C4K39_5812; benzoate/toluate 1,2-dioxygenase subunit beta: C4K39_5811; benzoate/toluate 1,2-dioxygenase reductase component: C4K39_5810.
- (1R,6S)-1,6-Dihydroxycyclohexa-2,4-diene-1-carboxylate => Catechol. (1R,6S)-1,6-Dihydroxycyclohexa-2,4-diene-1-carboxylate + NAD+ <=> Catechol + NADH + CO2 + H+ (R00813, EC 1.3.1.25). Catalysed by dihydroxycyclohexadiene carboxylate dehydrogenase: C4K39_5809.
- Benzoate => (1R,6S)-1,6-Dihydroxycyclohexa-2,4-diene-1-carboxylate. Benzoate + NADPH + H+ + Oxygen <=> (1R,6S)-1,6-Dihydroxycyclohexa-2,4-diene-1-carboxylate + NADP+ (R05622, EC 1.14.12.10). Catalysed by benzoate/toluate 1,2-dioxygenase subunit alpha: C4K39_5812; benzoate/toluate 1,2-dioxygenase subunit beta: C4K39_5811; benzoate/toluate 1,2-dioxygenase reductase component: C4K39_5810.

This pathway is Benzoate degradation - Pseudomonas sessilinigenes.
KEGG pathway psep00362
Class: Metabolism > Xenobiotics biodegradation and metabolism

## Modules complete in this genome
- Benzoate degradation, benzoate => catechol / methylbenzoate => methylcatechol (M00551)
- Catechol ortho-cleavage, catechol => 3-oxoadipate (M00568)
